MapMan bin: Nucleotide metabolism > pyrimidines > de novo biosynthesis
Species: Petunia axillaris
Database: MapMan bin assignment (PLAZA 5.0)
Identifier: 6.2.1
Parent bin: Nucleotide metabolism > pyrimidines
Child terms with annotated genes: Nucleotide metabolism > pyrimidines > de novo biosynthesis > carbamoyl phosphate synthetase heterodimer (3); Nucleotide metabolism > pyrimidines > de novo biosynthesis > aspartate transcarbamoylase (1); Nucleotide metabolism > pyrimidines > de novo biosynthesis > dihydroorotate dehydrogenase (1); Nucleotide metabolism > pyrimidines > de novo biosynthesis > UMP synthase (2); Nucleotide metabolism > pyrimidines > de novo biosynthesis > CTP synthetase (2)

Nucleotide metabolism > pyrimidines > de novo biosynthesis > carbamoyl phosphate synthetase heterodimer (3):
Peaxi162Scf00498g00315, Peaxi162Scf00025g02016, Peaxi162Scf00072g00510

Nucleotide metabolism > pyrimidines > de novo biosynthesis > aspartate transcarbamoylase (1):
Peaxi162Scf00493g00312

Nucleotide metabolism > pyrimidines > de novo biosynthesis > dihydroorotate dehydrogenase (1):
Peaxi162Scf00021g02316

Nucleotide metabolism > pyrimidines > de novo biosynthesis > UMP synthase (2):
Peaxi162Scf01010g00217, Peaxi162Scf00010g03311

Nucleotide metabolism > pyrimidines > de novo biosynthesis > CTP synthetase (2):
Peaxi162Scf00005g00229, Peaxi162Scf00001g02516
